Organism: Trochodendron aralioides
Source: MapMan bin assignment (PLAZA 5.0)

Complex (23):
TAR369G0321 TAR376G0151 TAR381G1555 TAR605G0001 TAR624G0260 TAR624G0332 TAR624G1192 TAR625G0473 TAR626G0725 TAR626G0794 TAR626G1142 TAR626G1374 TAR626G1922 TAR626G1970 TAR627G0074 TAR627G0277 TAR628G0159 TAR628G0244 TAR629G0836 TAR629G1126 TAR629G2727 TAR642G0003 TAR642G0005

Complex (19):
TAR362G0504, TAR365G0594, TAR369G1069, TAR374G0110, TAR374G0871, TAR375G0810, TAR376G0322, TAR383G1086, TAR622G0384, TAR623G0940, TAR624G0082, TAR624G0645, TAR626G0835, TAR627G0744, TAR628G0179, TAR628G1253, TAR633G0978, TAR633G1399, TAR636G3144

Assembly (43):
TAR272G0001, TAR288G0001, TAR362G0025, TAR362G0082, TAR362G0914, TAR362G1050, TAR365G0273, TAR365G0860, TAR369G0629, TAR371G0908, TAR374G0379, TAR374G1551, TAR375G0308, TAR375G0892, TAR375G1119, TAR376G0020, TAR376G0854, TAR381G0167, TAR381G0630, TAR381G0954, TAR622G0321, TAR623G1622, TAR625G0585, TAR626G1580, TAR626G1587,
TAR627G0228, TAR627G0391, TAR627G0814, TAR628G0900, TAR628G1481, TAR628G1534, TAR628G1599, TAR629G0153, TAR629G1482, TAR629G1998, TAR629G2107, TAR629G2293, TAR629G2516, TAR633G0397, TAR633G1058, TAR633G1228, TAR636G1068, TAR636G3226

Repair and reassembly cycle (29):
TAR134G0001, TAR134G0002, TAR236G0001, TAR365G0892, TAR369G0462, TAR371G0649, TAR374G0088, TAR376G0932, TAR622G1080, TAR622G1249, TAR623G0245, TAR623G1509, TAR623G1657, TAR624G0516, TAR626G1830, TAR628G0810, TAR628G0990, TAR628G1216, TAR629G1650, TAR633G2731, TAR636G0166, TAR636G0646, TAR636G0869, TAR636G1208, TAR636G1317,
TAR636G1744, TAR636G2836, TAR636G3358, TAR636G3436

Photosynthetic acclimation (41):
TAR142G0001, TAR278G0002, TAR320G0002, TAR362G0441, TAR362G0639, TAR365G1134, TAR371G0458, TAR376G0016, TAR376G0143, TAR376G0195, TAR376G0829, TAR381G1170, TAR381G1324, TAR381G1737, TAR383G0506, TAR622G0703, TAR623G0880, TAR623G1192, TAR623G1642, TAR624G0186, TAR625G0386, TAR625G1052, TAR625G1128, TAR626G0641, TAR627G0163,
TAR628G0235, TAR628G0572, TAR628G0971, TAR628G1275, TAR628G1519, TAR629G0203, TAR629G0296, TAR629G2259, TAR629G3066, TAR629G3378, TAR633G0041, TAR633G2681, TAR636G1813, TAR636G2152, TAR636G2945, TAR636G3495

MapMan bin: Photosynthesis > photophosphorylation > photosystem II
Identifier: 1.1.1
Parent bin: Photosynthesis > photophosphorylation
Child terms with annotated genes: Photosynthesis > photophosphorylation > photosystem II > LHC-II complex (23); Photosynthesis > photophosphorylation > photosystem II > PS-II complex (19); Photosynthesis > photophosphorylation > photosystem II > assembly (43); Photosynthesis > photophosphorylation > photosystem II > repair and reassembly cycle (29); Photosynthesis > photophosphorylation > photosystem II > photosynthetic acclimation (41)
